# Protein modification > phosphorylation > STE protein kinase superfamily > protein kinase (MAP3K-WNK)

Organism: Beta vulgaris
Source: MapMan bin assignment (PLAZA 5.0)

Genes assigned to this bin (10):
EL10Ac7g17071, EL10Ac5g10646, EL10Ac3g06418, EL10Ac9g21354, EL10Ac1g00229, EL10Ac5g12459, EL10Ac4g09185, EL10Ac4g07620, EL10Ac7g15854, EL10Ac4g09939

Identifier: 18.4.2.4
Parent bin: Protein modification > phosphorylation > STE protein kinase superfamily
